CMP-3-deoxy-D-manno-octulosonate biosynthesis in Acinetobacter bohemicus

Class: Nucleotide-sugar biosynthesis. Proteins placed by automatic annotation (unreviewed entries).

Sub-pathway: CMP-3-deoxy-D-manno-octulosonate from 3-deoxy-D-manno-octulosonate and CTP
Step 1 of 1: 3-deoxy-manno-octulosonate cytidylyltransferase (EC 2.7.7.38). Genes: kdsB (SAMN05444586_100934, A0A1I6T0F3)
  3-deoxy-alpha-D-manno-oct-2-ulosonate + CTP = CMP-3-deoxy-beta-D-manno-octulosonate + diphosphate [RHEA:23448]
